MapMan bin: Nucleotide metabolism > deoxynucleotides > salvage pathway > nucleoside diphosphate kinase
Species: Tripterygium wilfordii
Database: MapMan bin assignment (PLAZA 5.0)
Identifier: 6.3.2.4
Parent bin: Nucleotide metabolism > deoxynucleotides > salvage pathway

Genes assigned to this bin (5):
- TWI15G0737
- TWI81G1040
- TWI39G0856
- TWI14G0232
- TWI59G0401
